Ubiquinone and other terpenoid-quinone biosynthesis - Bombilactobacillus folatiphilus
KEGG pathway bfp00130
Organism: Bombilactobacillus folatiphilus (Prokaryotes > Bacteria > Bacilli > Bombilactobacillus)
Derived from the reference map by orthology, which does not show that the pathway is active here.
Only part of this genome's gene assignments is listed here.
Class: Metabolism > Metabolism of cofactors and vitamins

[Reactions]
* 2-Succinylbenzoate => 2-Succinylbenzoyl-CoA. ATP + 2-Succinylbenzoate + CoA <=> AMP + Diphosphate + 2-Succinylbenzoyl-CoA (R04030, EC 6.2.1.26). Catalysed by o-succinylbenzoate---CoA ligase: MOO45_07260.
* 2-Succinylbenzoyl-CoA <=> 1,4-Dihydroxy-2-naphthoyl-CoA. 2-Succinylbenzoyl-CoA <=> 1,4-Dihydroxy-2-naphthoyl-CoA + H2O (R07263, EC 4.1.3.36). Catalysed by naphthoate synthase: menB (MOO45_07255).
* 1,4-Dihydroxy-2-naphthoyl-CoA => 1,4-Dihydroxy-2-naphthoate. 1,4-Dihydroxy-2-naphthoyl-CoA + H2O <=> 1,4-Dihydroxy-2-naphthoate + CoA (R07262, EC 3.1.2.28). Catalysed by 1,4-dihydroxy-2-naphthoyl-CoA hydrolase: MOO45_07250.
* 1,4-Dihydroxy-2-naphthoate + all-trans-Polyprenyl diphosphate => Demethylmenaquinol. all-trans-Polyprenyl diphosphate + 1,4-Dihydroxy-2-naphthoate <=> Demethylmenaquinol + Diphosphate + CO2 (R10757, EC 2.5.1.74). Catalysed by 1,4-dihydroxy-2-naphthoate polyprenyltransferase: MOO45_00100.
